One subsystem of AGORA2 Bacteroides finegoldii ERR1022319, a genome-scale metabolic model of Bacteroides finegoldii ERR1022319, version 2.01: 5 reactions and 3 genes.

1. Myo-inositol-1-phosphate isomerase, EC 5.5.1.4
   1D-myo-inositol 1-phosphate(2-) <=> D-Glucose 6-phosphate  (cytosol)
   Genes: ERR1022319.contigs.RAST.CDS.441
   MetaNetX MNXR69445

2. Myo-Inositol 1-Phosphatase, EC 3.1.3.25
   H2O + 1D-myo-inositol 1-phosphate(2-) => myo-inositol + phosphate  (cytosol)
   Genes: ERR1022319.contigs.RAST.CDS.3354
   Rhea 27673; KEGG R01185; MetaNetX MNXR101570

3. inositol 2 dehydrogenase, EC 1.1.1.18
   myo-inositol + NAD+ => 2-Inosose + H+ + NADH  (cytosol)
   Genes: ERR1022319.contigs.RAST.CDS.633
   MetaNetX MNXR3109

4. Myo-Inositol 3-Phosphatase, EC 3.1.3.25
   H2O + 1D-myo-inositol 3-phosphate(2-) => myo-inositol + phosphate  (cytosol)
   Genes: ERR1022319.contigs.RAST.CDS.3354
   Rhea 30742; KEGG R01187; MetaNetX MNXR101574

5. Myo-Inositol 4-Phosphatase, EC 3.1.3.25
   H2O + 1D-myo-inositol 4-phosphate(2-) => myo-inositol + phosphate  (cytosol)
   Genes: ERR1022319.contigs.RAST.CDS.3354
   Rhea 30738; KEGG R01186; MetaNetX MNXR101579

Subsystem: Inositol phosphate metabolism